One subsystem of AGORA2 Brachyspira aalborgi PC3939II, a genome-scale metabolic model of Brachyspira aalborgi PC3939II, version 2.01: 10 reactions and 10 genes.

1. ATP phosphoribosyltransferase, EC 2.4.2.17
   ATP + 5-Phospho-alpha-D-ribose 1-diphosphate -> Diphosphate + 1-(5-Phosphoribosyl)-ATP  (cytosol)
   Genes: Brachyspira_aalborgi_PC3939II__.RAST.CDS.333 or (Brachyspira_aalborgi_PC3939II__.RAST.CDS.499 and unknown gene)
   MetaNetX MNXR68424

2. phosphoribosyl-ATP pyrophosphatase, EC 3.6.1.31
   H2O + 1-(5-Phosphoribosyl)-ATP -> H+ + Diphosphate + 1-(5-Phosphoribosyl)-AMP  (cytosol)
   Genes: Brachyspira_aalborgi_PC3939II__.RAST.CDS.341 and Brachyspira_aalborgi_PC3939II__.RAST.CDS.341
   MetaNetX MNXR4426

3. phosphoribosyl-AMP cyclohydrolase, EC 3.5.4.19
   H2O + 1-(5-Phosphoribosyl)-AMP -> 1-(5-Phosphoribosyl)-5-[(5-phosphoribosylamino)methylideneamino]imidazole-4-carboxamide  (cytosol)
   Genes: Brachyspira_aalborgi_PC3939II__.RAST.CDS.341 and Brachyspira_aalborgi_PC3939II__.RAST.CDS.341
   MetaNetX MNXR4424

4. 1-(5-phosphoribosyl)-5-[(5-phosphoribosylamino)methylideneamino)imidazole-4-carboxamide isomerase, EC 5.3.1.16
   1-(5-Phosphoribosyl)-5-[(5-phosphoribosylamino)methylideneamino]imidazole-4-carboxamide <-> 5-[(5-phospho-1-deoxyribulos-1-ylamino)methylideneamino]-1-(5-phosphoribosyl)imidazole-4-carboxamide  (cytosol)
   Genes: Brachyspira_aalborgi_PC3939II__.RAST.CDS.339
   MetaNetX MNXR4439

5. Imidazole-glycerol-3-phosphate synthase, EC 2.4.2.-
   L-glutamine + 5-[(5-phospho-1-deoxyribulos-1-ylamino)methylideneamino]-1-(5-phosphoribosyl)imidazole-4-carboxamide -> 5-Amino-1-(5-Phospho-D-ribosyl)imidazole-4-carboxamide + D-erythro-1-(Imidazol-4-yl)glycerol 3-phosphate + L-glutamate + H+  (cytosol)
   Genes: Brachyspira_aalborgi_PC3939II__.RAST.CDS.340 and Brachyspira_aalborgi_PC3939II__.RAST.CDS.338
   MetaNetX MNXR31741

6. imidazoleglycerol-phosphate dehydratase, EC 4.2.1.19
   D-erythro-1-(Imidazol-4-yl)glycerol 3-phosphate -> H2O + 3-(Imidazol-4-yl)-2-oxopropyl phosphate  (cytosol)
   Genes: Brachyspira_aalborgi_PC3939II__.RAST.CDS.337
   MetaNetX MNXR3090

7. Histidinol-phosphate aminotransferase (EC 2.6.1.9)
   2-Oxoglutarate + L-Histidinol phosphate <-> L-glutamate + 3-(Imidazol-4-yl)-2-oxopropyl phosphate  (cytosol)
   Genes: Brachyspira_aalborgi_PC3939II__.RAST.CDS.336 and unknown gene
   MetaNetX MNXR31722

8. histidinol-phosphatase, EC 3.1.3.15
   H2O + L-Histidinol phosphate -> L-Histidinol + phosphate  (cytosol)
   Genes: Brachyspira_aalborgi_PC3939II__.RAST.CDS.350
   MetaNetX MNXR2969

9. L-histidinol:NAD+ oxidoreductase
   L-Histidinol + NAD+ <-> H+ + L-Histidinal + NADH  (cytosol)
   Genes: Brachyspira_aalborgi_PC3939II__.RAST.CDS.334
   MetaNetX MNXR58251

10. L-histidinal:NAD+ oxidoreductase
   H2O + L-Histidinal + NAD+ -> 2 H+ + L-histidine + NADH  (cytosol)
   Genes: Brachyspira_aalborgi_PC3939II__.RAST.CDS.334
   MetaNetX MNXR59227

Subsystem: Histidine metabolism